One subsystem of EMBL GEMs Desulfocapsa sulfexigens DSM 10523, a genome-scale metabolic model of Desulfocapsa sulfexigens DSM 10523: 3 reactions and 2 genes.
The model file names no subsystems; reactions are grouped by the subsystem or pathway that their identifiers have in BiGG, VMH, KEGG or MetaCyc, so a group may be only a fragment of its pathway.

- ATP + (R)-Glycerate → 3-Phospho-D-glycerate + ADP + H+ in the cytosol. Glycerate kinase (EC 2.7.1.31), no gene assigned.
- Glyoxylate + H+ + NADH → Glycolate + NAD+ in the cytosol. Glycolate dehydrogenase (NAD) (EC 1.1.1.79), encoded by WP_015403713.1 or WP_015405774.1.
- Glyoxylate + H+ + NADPH → Glycolate + NADP+ in the cytosol. Glycolate dehydrogenase (NADP) (EC 1.1.1.79), encoded by WP_015405774.1.

Subsystem: Glyoxylate Metabolism